# Solute transport > carrier-mediated transport > IT superfamily > DASS family > dicarboxylate:malate antiporter (DIT)

Organism: Eucalyptus grandis
Source: MapMan bin assignment (PLAZA 5.0)

Genes assigned to this bin (2):
- LOC104421518 (dicarboxylate transporter 1, chloroplastic)
- Eucgr.G00873

Identifier: 24.2.7.1.2
Parent bin: Solute transport > carrier-mediated transport > IT superfamily > DASS family
